Gluconeogenesis in Seriola lalandi dorsalis

Class: Carbohydrate biosynthesis. Proteins placed by automatic annotation (unreviewed entries).

Member: phosphoenolpyruvate carboxykinase (GTP) (EC 4.1.1.32). Genes: ENSSLDG00000013324.1 (A0A3B4XKR1)
  oxaloacetate + GTP = phosphoenolpyruvate + GDP + CO2 [RHEA:10388]
  L-seryl-[protein] + GTP = O-phospho-L-seryl-[protein] + GDP + H(+) [RHEA:64020]
Member: fructose-bisphosphatase (EC 3.1.3.11). Genes: ENSSLDG00000015834.1 (A0A3B4XPU3), ENSSLDG00000025153.1 (A0A3B4YQN8), ENSSLDG00000025165.1 (A0A3B4YR40)
  beta-D-fructose 1,6-bisphosphate + H2O = beta-D-fructose 6-phosphate + phosphate [RHEA:11064]
Member: glucose-6-phosphatase (EC 3.1.3.9). Genes: ENSSLDG00000005823.1 (A0A3B4WTW0), ENSSLDG00000005806.1 (A0A3B4X3F7)
  D-glucose 6-phosphate + H2O = D-glucose + phosphate [RHEA:16689]
Member: triose-phosphate isomerase (EC 5.3.1.1); methylglyoxal synthase (EC 4.2.3.3). Genes: ENSSLDG00000000055.1 (A0A3B4W8I7), ENSSLDG00000006001.1 (A0A3B4WX04), ENSSLDG00000019151.1 (A0A3B4Y5B5), ENSSLDG00000023943.1 (A0A3B4YN67)
  D-glyceraldehyde 3-phosphate = dihydroxyacetone phosphate [RHEA:18585]
  dihydroxyacetone phosphate = methylglyoxal + phosphate [RHEA:17937]
Other members. Genes: ENSSLDG00000005281.1 (A0A3B4WTU5), ENSSLDG00000007377.1 (A0A3B4X9X5), ENSSLDG00000015544.1 (A0A3B4XNS7), ENSSLDG00000022968.1 (A0A3B4YJQ1)
